Lipid metabolism > glycerolipid biosynthesis > phosphatidylethanolamine > mitochondrial phosphatidylserine decarboxylation pathway > membrane juxtaposition-dependent route
Chara braunii, MapMan bin assignment (PLAZA 5.0)

Identifier: 5.2.4.3.2
Parent bin: Lipid metabolism > glycerolipid biosynthesis > phosphatidylethanolamine > mitochondrial phosphatidylserine decarboxylation pathway
Child terms with annotated genes: Lipid metabolism > glycerolipid biosynthesis > phosphatidylethanolamine > mitochondrial phosphatidylserine decarboxylation pathway > membrane juxtaposition-dependent route > MICOS complex (3)

Lipid metabolism > glycerolipid biosynthesis > phosphatidylethanolamine > mitochondrial phosphatidylserine decarboxylation pathway > membrane juxtaposition-dependent route > MICOS complex (3):
CBR_g51480, CBR_g51661, CBR_g28554
